Tetrahydrofolate interconversion in Penicilliopsis zonata CBS 506.65

Class: One-carbon metabolism. Proteins placed by automatic annotation (unreviewed entries).

Member: glycine hydroxymethyltransferase (EC 2.1.2.1). Genes: ASPZODRAFT_147985 (A0A1L9STM9), ASPZODRAFT_54757 (A0A1L9SW33)
  (6R)-5,10-methylene-5,6,7,8-tetrahydrofolate + glycine + H2O = (6S)-5,6,7,8-tetrahydrofolate + L-serine [RHEA:15481]
Member: formate--tetrahydrofolate ligase (EC 6.3.4.3). Genes: ASPZODRAFT_61968 (A0A1L9SN20)
  (6S)-5,6,7,8-tetrahydrofolate + formate + ATP = (6R)-10-formyltetrahydrofolate + ADP + phosphate [RHEA:20221]
Other members. Genes: ASPZODRAFT_66358 (A0A1L9SHS5), ASPZODRAFT_62217 (A0A1L9SML9)
